Organism: Rattus norvegicus (translated from human by orthology)
Evidence: text mining, prediction, high-throughput screens or automatic expansion of pathway diagrams; not curated as such by hand

Text-mined or predicted regulation:
- Transcription factors without a cited paper, each regulates transcription of [this gene product]: A0A8I5ZJF5 [ReMap, DoRothEA confidence D]; A0A8I5ZMQ8, Egr1, Ets1 [PAZAR, DoRothEA confidence D]; Atf3 [ENCODE-proximal]; Fos [HOCOMOCO, PAZAR, DoRothEA confidence C]

Target: Thumpd1
Identifier: Q5M943